Target: Gadd45gip1
Organism: Rattus norvegicus (translated from human by orthology)
Identifier: Q5XJW2
Protein name: Large ribosomal subunit protein mL64

Regulation collected from pathway and interaction resources:
Csnk2a1 (Casein kinase II subunit alpha) acts on Gadd45gip1 [PhosphoSite, iPTMnet; PMID 17069992]
Signalling regulators without a cited paper, each inhibits Gadd45gip1: Nacc1 [Wang]
Yy1 regulates transcription of Gadd45gip1 [ENCODE-proximal, HOCOMOCO, JASPAR, ORegAnno, DoRothEA confidence C; PMID 22951020]
Phosphorylation at Ser223 by Csnk2a1 [PhosphoSite]
Binding partners, no direction known: B2DBD9 [HPRD, Lit-BM-17, SPIKE; PMID 12716909]; Csnk2b [HPRD, SPIKE; PMID 11710515, 16713569]; Exosc4 [HPRD, SPIKE; PMID 15231747]; Gadd45b [HPRD, SPIKE; PMID 12716909]; Gadd45g [HPRD, Lit-BM-17, SPIKE; PMID 12716909]; Ikbkg [InnateDB, Lit-BM-17; PMID 20098747]; Mrpl38 [HINT, HuRI, IntAct; PMID 33961781, 32296183]